N(7)-methylguanine-tRNA biosynthesis in Algoriphagus faecimaris

Class: tRNA modification. Proteins placed by automatic annotation (unreviewed entries).

Member: tRNA (guanine(46)-N(7))-methyltransferase (EC 2.1.1.33). Genes: trmB (SAMN04488104_103437, A0A1G6VD63)
  guanosine(46) in tRNA + S-adenosyl-L-methionine = N(7)-methylguanosine(46) in tRNA + S-adenosyl-L-homocysteine [RHEA:42708]
